# Pentose phosphate pathway - Candidatus Andeanibacterium colombiense
KEGG pathway acob00030
Organism: Candidatus Andeanibacterium colombiense (Prokaryotes > Bacteria > Alphaproteobacteria > Andeanibacterium)
The steps and any description are KEGG's general ones. This genome's genes are matched to them by orthology.
Class: Metabolism > Carbohydrate metabolism

Pentose phosphate pathway, non-oxidative phase, fructose-6P => ribose-5P (module M00007, complete in this genome)
1) D-Fructose 6-phosphate + D-Glyceraldehyde 3-phosphate <=> D-Erythrose 4-phosphate + D-Xylulose 5-phosphate (R01067, EC 2.2.1.1). Catalysed by transketolase: tkt (P0Y56_02525).
2) D-Erythrose 4-phosphate + D-Fructose 6-phosphate <=> Sedoheptulose 7-phosphate + D-Glyceraldehyde 3-phosphate. Sedoheptulose 7-phosphate + D-Glyceraldehyde 3-phosphate <=> D-Erythrose 4-phosphate + D-Fructose 6-phosphate (R08575, EC 2.2.1.2). Catalysed by transaldolase: P0Y56_05430.
3) Sedoheptulose 7-phosphate + D-Glyceraldehyde 3-phosphate <=> D-Ribose 5-phosphate + D-Xylulose 5-phosphate (R01641, EC 2.2.1.1). Catalysed by transketolase: tkt.
4) D-Xylulose 5-phosphate <=> D-Ribulose 5-phosphate. D-Ribulose 5-phosphate <=> D-Xylulose 5-phosphate (R01529, EC 5.1.3.1). Catalysed by ribulose-phosphate 3-epimerase: rpe (P0Y56_10255).
5) D-Ribulose 5-phosphate <=> D-Ribose 5-phosphate. D-Ribose 5-phosphate <=> D-Ribulose 5-phosphate (R01056, EC 5.3.1.6). Catalysed by ribose 5-phosphate isomerase B: rpiB (P0Y56_02165).

Entner-Doudoroff pathway, glucose-6P => glyceraldehyde-3P + pyruvate (module M00008, complete in this genome)
1) beta-D-Glucose 6-phosphate => D-Glucono-1,5-lactone 6-phosphate. beta-D-Glucose 6-phosphate + NADP+ <=> D-Glucono-1,5-lactone 6-phosphate + NADPH + H+ (R02736, EC 1.1.1.363, 1.1.1.49). Catalysed by glucose-6-phosphate 1-dehydrogenase: zwf (P0Y56_13595).
2) D-Glucono-1,5-lactone 6-phosphate => 6-Phospho-D-gluconate. D-Glucono-1,5-lactone 6-phosphate + H2O <=> 6-Phospho-D-gluconate (R02035, EC 3.1.1.31). Catalysed by 6-phosphogluconolactonase: P0Y56_06745.
3) 6-Phospho-D-gluconate => 2-Dehydro-3-deoxy-6-phospho-D-gluconate. 6-Phospho-D-gluconate <=> 2-Dehydro-3-deoxy-6-phospho-D-gluconate + H2O (R02036, EC 4.2.1.12). Catalysed by phosphogluconate dehydratase: P0Y56_13590.
4) 2-Dehydro-3-deoxy-6-phospho-D-gluconate <=> D-Glyceraldehyde 3-phosphate + Pyruvate (R05605, EC 4.1.2.14). Catalysed by 2-dehydro-3-deoxyphosphogluconate aldolase / (4S)-4-hydroxy-2-oxoglutarate aldolase: eda (P0Y56_13580).

Pentose phosphate pathway (Pentose phosphate cycle) (module M00004, partly present)
1) beta-D-Glucose 6-phosphate => D-Glucono-1,5-lactone 6-phosphate. Reaction R02736 (zwf), as in step 1 of module M00008. Alternatively: beta-D-Glucose 6-phosphate + NAD+ <=> D-Glucono-1,5-lactone 6-phosphate + NADH + H+ (R10907, EC 1.1.1.363). Catalysed by glucose-6-phosphate 1-dehydrogenase: zwf.
2) D-Glucono-1,5-lactone 6-phosphate => 6-Phospho-D-gluconate. Reaction R02035 (P0Y56_06745), as in step 2 of module M00008.
3) 6-Phospho-D-gluconate => D-Ribulose 5-phosphate. Reaction R01528 or R10221. No gene is listed for this step.
4) D-Ribulose 5-phosphate <=> D-Xylulose 5-phosphate. Reaction R01529 (rpe), as in step 4 of module M00007.
5) From the product of step 3: D-Ribulose 5-phosphate <=> D-Ribose 5-phosphate. Reaction R01056 (rpiB), as in step 5 of module M00007.
6) D-Ribose 5-phosphate + D-Xylulose 5-phosphate <=> Sedoheptulose 7-phosphate + D-Glyceraldehyde 3-phosphate. Reaction R01641 (tkt), as in step 3 of module M00007.
7) Sedoheptulose 7-phosphate + D-Glyceraldehyde 3-phosphate <=> D-Erythrose 4-phosphate + D-Fructose 6-phosphate. Reaction R08575 (P0Y56_05430), as in step 2 of module M00007.
8) D-Erythrose 4-phosphate + D-Xylulose 5-phosphate <=> D-Fructose 6-phosphate + D-Glyceraldehyde 3-phosphate. Reaction R01067 (tkt), as in step 1 of module M00007.
9) D-Fructose 6-phosphate <=> alpha-D-Glucose 6-phosphate. alpha-D-Glucose 6-phosphate <=> D-Fructose 6-phosphate (R13199, EC 5.3.1.9). Catalysed by glucose-6-phosphate isomerase: pgi (P0Y56_00590).
10) alpha-D-Glucose 6-phosphate <=> beta-D-Glucose 6-phosphate (R02739, EC 5.3.1.9). Catalysed by glucose-6-phosphate isomerase: pgi.

Further reactions
* D-Fructose 1,6-bisphosphate <=> D-Glyceraldehyde 3-phosphate. D-Fructose 1,6-bisphosphate <=> Glycerone phosphate + D-Glyceraldehyde 3-phosphate (R01068, EC 4.1.2.13). Catalysed by fructose-bisphosphate aldolase, class I: P0Y56_02510; fructose-bisphosphate aldolase, class II: P0Y56_05540.
* D-Ribose 5-phosphate <=> 5-Phospho-alpha-D-ribose 1-diphosphate. ATP + D-Ribose 5-phosphate <=> AMP + 5-Phospho-alpha-D-ribose 1-diphosphate (R01049, EC 2.7.6.1). Catalysed by ribose-phosphate pyrophosphokinase: P0Y56_11515.
* D-Fructose 1,6-bisphosphate => D-Fructose 6-phosphate. D-Fructose 1,6-bisphosphate + H2O <=> D-Fructose 6-phosphate + Orthophosphate (R00762, EC 3.1.3.11). Catalysed by fructose-1,6-bisphosphatase II / sedoheptulose-1,7-bisphosphatase: glpX (P0Y56_11520).
* alpha-D-Glucose 6-phosphate <=> beta-D-Fructose 6-phosphate (R02740, EC 5.3.1.9). Catalysed by glucose-6-phosphate isomerase: pgi.
* D-Glucono-1,5-lactone => D-Gluconic acid. D-Glucono-1,5-lactone + H2O <=> D-Gluconic acid (R01519, EC 3.1.1.17). Catalysed by gluconolactonase: P0Y56_04750, P0Y56_15100, P0Y56_15110.
* D-Glucose => D-Glucono-1,5-lactone. D-Glucose + Ubiquinone <=> D-Glucono-1,5-lactone + Ubiquinol (R06620, EC 1.1.5.2). Catalysed by quinoprotein glucose dehydrogenase: P0Y56_07645, P0Y56_16490.

Modules complete in this genome
* PRPP biosynthesis, ribose-5P => PRPP (M00005)
* Pentose phosphate pathway, non-oxidative phase, fructose-6P => ribose-5P (M00007)
* Entner-Doudoroff pathway, glucose-6P => glyceraldehyde-3P + pyruvate (M00008)
